Organism: Durio zibethinus
Source: MapMan bin assignment (PLAZA 5.0)

Genes assigned to this bin (1):
- Duzib116G0586

MapMan bin: DNA damage response > nucleotide excision repair (NER) > transcription-coupled nucleotide excision repair (TC-NER) > DNA repair protein (CSA)
Identifier: 14.6.2.1
Parent bin: DNA damage response > nucleotide excision repair (NER) > transcription-coupled nucleotide excision repair (TC-NER)
